EMBL GEMs Nitrobacter vulgaris Ab1: Folate Metabolism
Organism: Nitrobacter vulgaris Ab1
14 reactions and 10 genes.
The model file names no subsystems; reactions are grouped by the subsystem or pathway that their identifiers have in BiGG, VMH, KEGG or MetaCyc, so a group may be only a fragment of its pathway.

1. Glycolaldehyde dehydrogenase (GCALDD), EC 1.2.1.21
   Glycolaldehyde + H2O + Nicotinamide adenine dinucleotide -> Glycolate + 2 H+ + Nicotinamide adenine dinucleotide - reduced  (cytosol)
   Genes: WP_079448460.1

2. 2-amino-4-hydroxy-6-hydroxymethyldihydropteridine diphosphokinase (HPPK)
   ATP + 2 Amino 4 hydroxy 6 hydroxymethyl 7 8 dihydropteridine -> AMP + H+ + 2 Amino 4 hydroxy 6 hydroxymethyl 7 8 dihydropteridine diphosphate  (cytosol)
   Genes: WP_079447274.1

3. Dihydropteroate synthase (FOLD3), EC 2.5.1.15
   4-Aminobenzoate + 2 Amino 4 hydroxy 6 hydroxymethyl 7 8 dihydropteridine diphosphate -> Dihydropteroate + Diphosphate  (cytosol)
   Genes: WP_079447274.1 or WP_079447343.1

4. Methylenetetrahydrofolate dehydrogenase (NADP) (MTHFD), EC 1.5.1.5
   5,10-Methylenetetrahydrofolate + Nicotinamide adenine dinucleotide phosphate <-> 5,10-Methenyltetrahydrofolate + Nicotinamide adenine dinucleotide phosphate - reduced  (cytosol)
   Genes: WP_079445643.1

5. Methenyltetrahydrofolate cyclohydrolase (MTHFC), EC 3.5.4.9
   H2O + 5,10-Methenyltetrahydrofolate <-> 10-Formyltetrahydrofolate + H+  (cytosol)
   Genes: WP_079445643.1

6. Formyltetrahydrofolate deformylase (FTHFD), EC 3.5.1.10
   10-Formyltetrahydrofolate + H2O -> Formate + H+ + 5,6,7,8-Tetrahydrofolate  (cytosol)
   Genes: WP_079447435.1

7. Tetrahydrofolate aminomethyltransferase (THFAT), EC 2.1.2.10
   H2O + 5,10-Methenyltetrahydrofolate -> 5-Formyltetrahydrofolate + H+  (cytosol)
   Genes: WP_079446858.1

8. 5 formethyltetrahydrofolate cyclo ligase (FTHFCL), EC 6.3.3.2
   5-Formyltetrahydrofolate + ATP -> ADP + 5,10-Methenyltetrahydrofolate + Phosphate  (cytosol)
   Genes: WP_079448009.1

9. 5-Formyltetrahydrofolate (GLUFT), EC 2.1.2.5
   5-Formyltetrahydrofolate + L-Glutamate + H+ -> 5,6,7,8-Tetrahydrofolate + N-Formyl-L-glutamate  (cytosol)

10. Methylenetetrahydrofolate dehydrogenase  NAD (MTHFD2i), EC 1.5.1.15
   5,10-Methylenetetrahydrofolate + Nicotinamide adenine dinucleotide -> 5,10-Methenyltetrahydrofolate + Nicotinamide adenine dinucleotide - reduced  (cytosol)
   Genes: WP_079448159.1

11. 5,10-methylenetetrahydrofolate reductase (NADH) (MTHFR2), EC 1.5.1.20
   2 H+ + 5,10-Methylenetetrahydrofolate + Nicotinamide adenine dinucleotide - reduced -> 5-Methyltetrahydrofolate + Nicotinamide adenine dinucleotide  (cytosol)
   Genes: WP_079445344.1

12. 5,10-methylenetetrahydrofolate reductase (NADH) (MTHFR2_1), EC 1.5.1.20
   H+ + 5,10-Methylenetetrahydrofolate + Nicotinamide adenine dinucleotide - reduced -> 5-Methyltetrahydrofolate + Nicotinamide adenine dinucleotide  (cytosol)
   Genes: WP_079445344.1

13. Dihydrofolate reductase (DHFOR2)
   7,8-Dihydrofolate + Nicotinamide adenine dinucleotide phosphate <-> Nicotinamide adenine dinucleotide phosphate - reduced + Folate  (cytosol)
   Genes: WP_079447381.1

14. Folate reductase (FOLR2), EC 1.5.1.3
   Nicotinamide adenine dinucleotide phosphate - reduced + Folate -> 7,8-Dihydrofolate + Nicotinamide adenine dinucleotide phosphate  (cytosol)
   Genes: WP_079447381.1